L-tryptophan degradation via kynurenine pathway in Acidovorax soli

Class: Amino-acid degradation. Proteins placed by automatic annotation (unreviewed entries).

Sub-pathway: L-kynurenine from L-tryptophan
Step 1 of 2: tryptophan 2,3-dioxygenase (EC 1.13.11.11). Genes: kynA (SAMN05421875_10214, A0A1H3W186), kynA (HNP48_002067, A0A7X0PCJ4), kynA (HNP48_006567, A0A7X0PLY1)
  L-tryptophan + O2 = N-formyl-L-kynurenine [RHEA:24536]
Step 2 of 2: arylformamidase (EC 3.5.1.9). Genes: kynB (SAMN05421875_10212, A0A1H3W304), kynB (HNP48_002065, A0A7X0PCI5)
  N-formyl-L-kynurenine + H2O = L-kynurenine + formate + H(+) [RHEA:13009]
